A KEGG organism pathway
Organism: Penaeus vannamei (Pacific white shrimp) (Eukaryotes > Animals > other Arthropods > Crustaceans)
The steps and any description are KEGG's general ones. This genome's genes are matched to them by orthology.

## Reaction sequence 1
Step 1: UDP-glucose <=> UDP-glucuronate. UDP-glucose + H2O + 2 NAD+ <=> UDP-glucuronate + 2 NADH + 2 H+ (R00286, EC 1.1.1.22). Catalysed by UDPglucose 6-dehydrogenase: sgl (113817433).
Step 2: UDP-glucuronate <=> beta-D-Glucuronoside. UDP-glucuronate + ROH <=> UDP + beta-D-Glucuronoside (R01383, EC 2.4.1.17). Catalysed by glucuronosyltransferase: 113810405, 113811597, 113814667, 113815583, 113815619, 113821432, 138866699.
Step 3: beta-D-Glucuronoside => D-Glucuronate. H2O + beta-D-Glucuronoside <=> D-Glucuronate + Alcohol (R01478, EC 3.2.1.31). Catalysed by beta-glucuronidase: 113806111, 113809531.
Step 4: D-Glucuronate <=> L-Gulonate. L-Gulonate + NADP+ <=> D-Glucuronate + NADPH + H+ (R01481, EC 1.1.1.2). Catalysed by alcohol dehydrogenase (NADP+): 113804702, 113804731, 113816554, 113821670, 113827177.
Step 5: L-Gulonate <=> 3-Dehydro-L-gulonate. L-Gulonate + NAD+ <=> 3-Dehydro-L-gulonate + NADH + H+ (R02640, EC 1.1.1.45). Catalysed by L-gulonate 3-dehydrogenase: Had1 (113820593).
Step 6: 3-Dehydro-L-gulonate <=> L-Xylulose. 3-Dehydro-L-gulonate <=> L-Xylulose + CO2 (R01905, EC 4.1.1.34). Catalysed by dehydro-L-gulonate decarboxylase: 113830118.
Step 7: L-Xylulose <=> Xylitol. Xylitol + NADP+ <=> L-Xylulose + NADPH + H+ (R01904, EC 1.1.1.10). Catalysed by L-xylulose reductase: 113816040.
Step 8: Xylitol <=> D-Xylulose. Xylitol + NAD+ <=> D-Xylulose + NADH + H+ (R01896, EC 1.1.1.14). Catalysed by L-iditol 2-dehydrogenase: 113814341, 113814344, 113814345, 113816155, 113823690, 138866916.
Step 9: D-Xylulose <=> D-Xylulose 5-phosphate. ATP + D-Xylulose <=> ADP + D-Xylulose 5-phosphate (R01639, EC 2.7.1.17). Catalysed by xylulokinase: 113822979.

## Further reactions
D-Glucose 1-phosphate => UDP-glucose. UTP + D-Glucose 1-phosphate <=> Diphosphate + UDP-glucose (R00289, EC 2.7.7.9). Catalysed by UTP--glucose-1-phosphate uridylyltransferase: 113810483, 113828202.
D-Glucuronate <=> D-Glucuronate 1-phosphate. ATP + D-Glucuronate <=> ADP + D-Glucuronate 1-phosphate (R01476, EC 2.7.1.43). Catalysed by glucuronokinase: 113819706.
D-Xylose => D-Xylonolactone. D-Xylose + NADP+ <=> D-Xylonolactone + NADPH + H+ (R01430, EC 1.1.1.179). Catalysed by dihydrodiol dehydrogenase / D-xylose 1-dehydrogenase (NADP): 113819808, 138862318.
D-Xylose <=> D-Xylulose (R01432, EC 5.3.1.5). Catalysed by xylose isomerase: 113807007, 113807008, 113807009, 113809365, 113816900.
D-Ribulose 5-phosphate <=> D-Xylulose 5-phosphate (R01529, EC 5.1.3.1). Catalysed by ribulose-phosphate 3-epimerase: Rpe (113829189).
D-Ribulose <=> D-Ribulose 5-phosphate. ATP + D-Ribulose <=> ADP + D-Ribulose 5-phosphate (R01526, EC 2.7.1.47). Catalysed by D-ribulokinase: 113822911.
D-Ribitol 5-phosphate <=> CDP-ribitol. CTP + D-Ribitol 5-phosphate <=> Diphosphate + CDP-ribitol (R02921, EC 2.7.7.40). Catalysed by D-ribitol-5-phosphate cytidylyltransferase: 113829822.

Name of this pathway: Pentose and glucuronate interconversions - Penaeus vannamei (Pacific white shrimp)
KEGG pathway pvm00040
Class: Metabolism > Carbohydrate metabolism

## Modules complete in this genome
Glucuronate pathway (uronate pathway) (M00014)
